Clusters of the STRING functional association network
Organism: Roseibium album
Each line gives the genes, then the name.

bphF, CTQ65543.1, yecD_1, glxR_1, hpcH, bphC_2, amnC, hpcD, CTQ65949.1, tpa_2, CTQ65955.1, kipR_2, CTQ65963.1, CTQ65966.1, CTQ65969.1, puuC_1, dgdA_1, thrB_2, CTQ65983.1, proA_1, CTQ67960.1, CTQ67964.1, tesE, yddG, mcl2, CTQ72051.1, rhmA, glxR_2, garR_2, CTQ77953.1, garR_5, CTQ77957.1, puuB_4, puuC_3, dapA_5, csiR_5, cdhR_11, proA_3, csd_5, CTQ80738.1, aldA_4, mmsB_2, tpa_4, CTQ80948.1, ttuD_2, garR_7 -> Mixed, incl. 3-hydroxyisobutyrate dehydrogenase-related, and HpcH/HpaI aldolase/citrate lyase domain
hpcH, bphC_2, amnC, hpcD, CTQ65949.1, tpa_2, CTQ65955.1, kipR_2, CTQ65963.1, CTQ65966.1, CTQ65969.1, puuC_1, dgdA_1, thrB_2, CTQ65983.1, proA_1, CTQ67960.1, CTQ67964.1, tesE, yddG, mcl2, CTQ72051.1, rhmA, puuB_4, puuC_3, dapA_5, csiR_5, cdhR_11, proA_3 -> Mostly uncharacterized, incl. HpcH/HpaI aldolase/citrate lyase domain, and HTH-type transcriptional regulator HpaR/FarR
hpcH, bphC_2, amnC, hpcD, CTQ65949.1, tpa_2, CTQ65955.1, kipR_2, CTQ65963.1, CTQ65966.1, CTQ65969.1, puuC_1, dgdA_1, thrB_2, CTQ65983.1, CTQ67960.1, tesE, rhmA, puuB_4, puuC_3, dapA_5, csiR_5, cdhR_11 -> Mixed, incl. Tyrosine metabolism, and HTH-type transcriptional regulator HpaR/FarR
hpcH, bphC_2, amnC, hpcD, CTQ65949.1, tpa_2, CTQ65955.1, kipR_2, CTQ65963.1, CTQ65966.1, CTQ65969.1, puuC_1, dgdA_1, thrB_2, CTQ65983.1, CTQ67960.1, tesE, rhmA -> Mixed, incl. HTH-type transcriptional regulator HpaR/FarR, and Tyrosine metabolism
CTQ65963.1, CTQ65966.1, CTQ65969.1, puuC_1, dgdA_1, thrB_2, CTQ65983.1 -> Mixed, incl. UPF0261 domain, and Choline/ethanolamine kinase
hpcH, bphC_2, amnC, hpcD, CTQ65949.1, tesE, rhmA -> Mixed, incl. HpcH/HpaI aldolase/citrate lyase domain, and HTH-type transcriptional regulator HpaR/FarR
puuB_4, puuC_3, dapA_5, csiR_5, cdhR_11 -> Mixed, incl. Schiff base-forming aldolase, conserved site, and Polyamine catabolic process
proA_1, CTQ67964.1, yddG, mcl2, CTQ72051.1, proA_3 -> Mixed, incl. Aldolase/RraA, and Export across plasma membrane
bphF, CTQ65543.1, yecD_1, glxR_1, glxR_2, garR_2, CTQ77953.1, garR_5, CTQ77957.1, csd_5, CTQ80738.1, aldA_4, mmsB_2, tpa_4, CTQ80948.1, ttuD_2, garR_7 -> Mixed, incl. 3-hydroxyisobutyrate dehydrogenase-related, and MOFRL family
bphF, CTQ65543.1, yecD_1, glxR_1, glxR_2, garR_2, CTQ77953.1, garR_5, CTQ77957.1, CTQ80948.1, ttuD_2, garR_7 -> Mixed, incl. 3-hydroxyisobutyrate dehydrogenase-related, and MOFRL family
bphF, CTQ65543.1, yecD_1, glxR_1, glxR_2, garR_2, garR_7 -> 3-hydroxyisobutyrate dehydrogenase-related, and L-ascorbic acid binding
csd_5, CTQ80738.1, aldA_4, mmsB_2, tpa_4 -> Mixed, incl. selenocysteinyl-tRNA(Sec) biosynthetic process, and 3-hydroxyisobutyrate dehydrogenase activity
siaT_1, CTQ63758.1, siaP_1, mhpA_1, CTQ63769.1, xylE, CTQ63777.1, CTQ63779.1, CTQ63783.1, bphC_1, mhpA_2, CTQ64239.1, pcaB_2, kce_1, pcaG, pcaH, CTQ66013.1, catD_1, pobA, gbpR_1, CTQ66028.1, CTQ66031.1, CTQ66360.1, CTQ66564.1, puuC_2, CTQ67600.1, gabR_1, CTQ68677.1, dhaA, ligB, CTQ69623.1, ydjP_2, mhpC, acoC_2, CTQ72296.1, CTQ73363.1, bpoA2, CTQ74075.1, CTQ74078.1, CTQ74081.1, hdl, CTQ76089.1, CTQ77989.1, czcO_2, CTQ79298.1, CTQ79463.1, dehH1, CTQ79819.1, catD_2, limB, CTQ80718.1, cpo_3, yjgH_3, ccrA2_2 -> Mixed, incl. Alpha/beta hydrolase fold-1, and Degradation of aromatic compounds
siaT_1, CTQ63758.1, siaP_1, mhpA_1, CTQ63769.1, xylE, CTQ63777.1, CTQ63779.1, CTQ63783.1, bphC_1, mhpA_2, CTQ64239.1, pcaB_2, kce_1, pcaG, pcaH, CTQ66013.1, catD_1, pobA, gbpR_1, CTQ66028.1, CTQ66031.1, CTQ66360.1, CTQ68677.1, dhaA, ligB, CTQ69623.1, ydjP_2, mhpC, acoC_2, CTQ72296.1, bpoA2, hdl, CTQ76089.1, CTQ79298.1, dehH1, CTQ79819.1, catD_2, limB -> Mixed, incl. Alpha/beta hydrolase fold-1, and Degradation of aromatic compounds
CTQ64239.1, pcaB_2, kce_1, pcaG, pcaH, CTQ66013.1, catD_1, pobA, gbpR_1, CTQ66028.1, CTQ66031.1, CTQ66360.1, CTQ68677.1, dhaA, ydjP_2, mhpC, acoC_2, CTQ72296.1, hdl, CTQ76089.1, CTQ79298.1, dehH1, CTQ79819.1, catD_2, limB -> Mixed, incl. Alpha/beta hydrolase fold-1, and Intradiol ring-cleavage dioxygenase, core
pcaB_2, kce_1, pcaG, pcaH, CTQ66013.1, catD_1, pobA, gbpR_1, CTQ66028.1, CTQ66031.1, CTQ68677.1, mhpC, CTQ76089.1, CTQ79298.1, catD_2, limB -> Mixed, incl. Intradiol ring-cleavage dioxygenase, core, and 3-oxoadipate enol-lactonase 1/2
pcaB_2, kce_1, pcaG, pcaH, CTQ66013.1, catD_1, pobA, gbpR_1, CTQ66028.1, CTQ66031.1, CTQ68677.1 -> Mixed, incl. Intradiol ring-cleavage dioxygenase, core, and Carboxymuconolactone decarboxylase-like
pcaB_2, pcaG, pcaH, CTQ66013.1, catD_1, pobA -> Mixed, incl. Dioxygenase, and 3-oxoadipate enol-lactonase 1/2
mhpC, CTQ76089.1, CTQ79298.1, catD_2, limB -> Mixed, incl. 3-oxoadipate enol-lactonase 1/2, and Luciferase-like domain
CTQ66360.1, ydjP_2, acoC_2, CTQ72296.1, dehH1 -> Alpha/beta hydrolase fold, and Alpha/beta hydrolase family
siaT_1, CTQ63758.1, siaP_1, mhpA_1, CTQ63769.1, xylE, CTQ63777.1, CTQ63779.1, CTQ63783.1, bphC_1, mhpA_2, ligB, CTQ69623.1, bpoA2 -> Mixed, incl. 3-phenylpropionate metabolic process, and Catalytic LigB subunit of aromatic ring-opening dioxygenase
siaT_1, CTQ63758.1, siaP_1, mhpA_1, CTQ63769.1, xylE -> Mixed, incl. 3-phenylpropionate metabolic process, and Fumarylacetoacetase-like, C-terminal
bphC_1, mhpA_2, ligB, CTQ69623.1, bpoA2 -> Mixed, incl. Catalytic LigB subunit of aromatic ring-opening dioxygenase, and 3-phenylpropionate metabolic process
CTQ66564.1, puuC_2, CTQ67600.1, gabR_1, CTQ73363.1, CTQ74075.1, CTQ74078.1, CTQ74081.1, CTQ77989.1, czcO_2, CTQ79463.1, CTQ80718.1, cpo_3, yjgH_3, ccrA2_2 -> Mixed, incl. MmyB-like transcription regulator ligand binding, and Epoxide hydrolase-like
CTQ66564.1, puuC_2, CTQ67600.1, gabR_1, CTQ73363.1, CTQ74075.1, CTQ74078.1, CTQ74081.1, CTQ79463.1, ccrA2_2 -> Mixed, incl. MmyB-like transcription regulator ligand binding, and Ether hydrolase activity
CTQ66564.1, CTQ67600.1, CTQ73363.1, CTQ79463.1, ccrA2_2 -> Mixed, incl. Ether hydrolase activity, and MmyB-like transcription regulator ligand binding
CTQ77989.1, czcO_2, CTQ80718.1, cpo_3, yjgH_3 -> Mixed, incl. Epoxide hydrolase-like, and OsmC/Ohr family
des, CTQ65005.1, CTQ65029.1, ynjF, CTQ65644.1, CTQ65710.1, bioI_1, CTQ66066.1, bioI_2, eryCIII, ubiE_1, CTQ66854.1, CTQ66863.1, CTQ69554.1, antA, CTQ69558.1, CTQ69560.1, CTQ69562.1, ubiG, ubiF_1, CTQ73212.1, xlnD_1, ubiE_2, ycgJ_2, CTQ74463.1, CTQ74975.1, CTQ75872.1, tehB, syrM1_1, CTQ76630.1, thcC, siaP_13, cbdC, CTQ77847.1, CTQ78675.1, ubiE_3, ubiB_2, merA, ydjZ, CTQ79843.1, ynjC, cysA_4, ubiE_5, CTQ79925.1, ubiF_2, phoC, yabI -> Mixed, incl. Ubiquinone metabolic process, and Cytochrome P450, B-class
CTQ65644.1, CTQ65710.1, bioI_1, CTQ66066.1, bioI_2, eryCIII, ubiE_1, CTQ66854.1, CTQ69554.1, antA, CTQ69558.1, CTQ69560.1, CTQ69562.1, ubiG, ubiF_1, CTQ73212.1, xlnD_1, ubiE_2, ycgJ_2, CTQ74463.1, CTQ74975.1, tehB, syrM1_1, CTQ76630.1, thcC, siaP_13, cbdC, CTQ77847.1, CTQ78675.1, ubiE_3, ubiB_2, ubiE_5, CTQ79925.1, ubiF_2, phoC, yabI -> Mixed, incl. Ubiquinone metabolic process, and Cytochrome P450, B-class
CTQ65644.1, CTQ65710.1, bioI_1, CTQ66066.1, bioI_2, eryCIII, ubiE_1, CTQ66854.1, ubiG, ubiF_1, CTQ73212.1, ubiE_2, ycgJ_2, CTQ74463.1, CTQ74975.1, tehB, syrM1_1, CTQ76630.1, thcC, siaP_13, CTQ78675.1, ubiE_3, ubiB_2, ubiE_5, CTQ79925.1, ubiF_2, phoC, yabI -> Mixed, incl. Ubiquinone metabolic process, and Cytochrome P450, B-class
CTQ65644.1, CTQ65710.1, ubiE_1, ubiG, ubiF_1, ubiE_2, ubiE_3, ubiB_2, ubiE_5, CTQ79925.1, ubiF_2 -> Ubiquinone biosynthesis complex, and Ubiquinone biosynthesis
CTQ65710.1, ubiG, ubiF_1, ubiE_2, ubiF_2 -> Ubiquinone biosynthesis hydroxylase UbiH/COQ6, and Methyltransferase domain
bioI_1, CTQ66066.1, bioI_2, eryCIII, CTQ73212.1, CTQ74975.1, syrM1_1, CTQ76630.1, thcC, siaP_13, CTQ78675.1, phoC, yabI -> Mixed, incl. Cytochrome P450, B-class, and Phosphatidic acid phosphatase type 2/haloperoxidase
bioI_1, CTQ66066.1, bioI_2, eryCIII, phoC -> Cytochrome P450, B-class, and PAP2 superfamily
CTQ69554.1, antA, CTQ69558.1, CTQ69560.1, CTQ69562.1 -> Mixed, incl. Steroid biosynthesis, and Ring hydroxylating alpha subunit (catalytic domain)
CTQ65005.1, ynjF, merA, ydjZ, CTQ79843.1, ynjC, cysA_4 -> Mixed, incl. Oxidoreductase activity, acting on a sulfur group of donors, NAD(P) as acceptor, and ATP-binding cassette (ABC) transporter complex, substrate-binding subunit-containing
CTQ63867.1, fabG_1, dgoD_1, araB_1, dgoD_2, yitF, garD, kdgK_1, opuD_1, comC_1, CTQ70626.1, CTQ70629.1, CTQ70633.1, aldHT_2, cysL_1, lrp_10, araB_3, uxaB, mdlA_2, uxuA_1, CTQ79498.1, CTQ79510.1, baiF, cdhR_10, tfdD, tsaC1_1, fabG_14, catB, dgoD_4, uxaC, mtlK_2, uxuA_2, ykfB_1, ykfB_2, ccr_2, ybbH_3, doxB_2, CTQ80731.1, aldA_3, CTQ80733.1, rhmD_1 -> Mixed, incl. Enolase C-terminal domain-like, and Pentose and glucuronate interconversions
CTQ63867.1, fabG_1, dgoD_1, araB_1, dgoD_2, yitF, garD, kdgK_1, lrp_10, araB_3, uxaB, mdlA_2, uxuA_1, CTQ79498.1, CTQ79510.1, baiF, cdhR_10, tfdD, tsaC1_1, fabG_14, catB, dgoD_4, uxaC, mtlK_2, uxuA_2, rhmD_1 -> Mixed, incl. Enolase C-terminal domain-like, and Glucuronate metabolic process
CTQ63867.1, fabG_1, dgoD_1, araB_1, dgoD_2, yitF, garD, kdgK_1, lrp_10, araB_3, uxaB, mdlA_2, uxuA_1, catB, dgoD_4, uxaC, mtlK_2, uxuA_2, rhmD_1 -> Mixed, incl. Enolase C-terminal domain-like, and Glucuronate metabolic process
dgoD_2, yitF, garD, kdgK_1, uxaB, mdlA_2, uxuA_1, catB, dgoD_4, uxaC, mtlK_2, uxuA_2, rhmD_1 -> Glucuronate metabolic process, and Enolase C-terminal domain-like
